A KEGG organism pathway
Organism: Clostridium botulinum B1 Okra (Prokaryotes > Bacteria > Clostridia > Clostridium)
Genes are placed on KEGG's reference pathway by orthology. The organism may not use every step.

## Reaction sequence 1
1) Oxaloacetate + Acetyl-CoA <=> Citrate. Citrate + CoA <=> Acetyl-CoA + H2O + Oxaloacetate (R00351, EC 2.3.3.3). Catalysed by citrate (Re)-synthase: CLD_0326.
2) Citrate <=> Isocitrate. Citrate <=> cis-Aconitate + H2O (R01325, EC 4.2.1.3). Catalysed by aconitate hydratase A / 2-methylisocitrate dehydratase: CLD_0325. Then: Isocitrate <=> cis-Aconitate + H2O (R01900, EC 4.2.1.3). Catalysed by aconitate hydratase A / 2-methylisocitrate dehydratase: CLD_0325. Alternatively: Citrate <=> Isocitrate (R01324, EC 4.2.1.3). Catalysed by aconitate hydratase A / 2-methylisocitrate dehydratase: CLD_0325.
3) Isocitrate <=> 2-Oxoglutarate. Isocitrate + NAD+ <=> 2-Oxoglutarate + CO2 + NADH + H+ (R00709, EC 1.1.1.41). Catalysed by isocitrate dehydrogenase (NAD+): CLD_0324.

## Reaction sequence 2 (genes listed for only part of it)
1) Pyruvate + Thiamin diphosphate => 2-(alpha-Hydroxyethyl)thiamine diphosphate. Reaction R00014. No gene is listed for this step.
2) 2-(alpha-Hydroxyethyl)thiamine diphosphate + Enzyme N6-(lipoyl)lysine => [Dihydrolipoyllysine-residue acetyltransferase] S-acetyldihydrolipoyllysine + Thiamin diphosphate. Reaction R03270. No gene is listed for this step.
3) [Dihydrolipoyllysine-residue acetyltransferase] S-acetyldihydrolipoyllysine <=> Acetyl-CoA + Enzyme N6-(dihydrolipoyl)lysine. Acetyl-CoA + Enzyme N6-(dihydrolipoyl)lysine <=> CoA + [Dihydrolipoyllysine-residue acetyltransferase] S-acetyldihydrolipoyllysine (R02569, EC 2.3.1.12). Catalysed by pyruvate dehydrogenase E2 component (dihydrolipoyllysine-residue acetyltransferase): acoC (CLD_2922).
* Alternative to steps 1-3: Pyruvate => Acetyl-CoA. Pyruvate + CoA + NAD+ <=> Acetyl-CoA + CO2 + NADH + H+ (R00209, EC 1.2.1.104). Catalysed by dihydrolipoyl dehydrogenase: CLD_0066, acoL (CLD_2921); pyruvate dehydrogenase E2 component (dihydrolipoyllysine-residue acetyltransferase): acoC. Alternatively: 2 Reduced ferredoxin + Acetyl-CoA + CO2 + 2 H+ <=> 2 Oxidized ferredoxin + Pyruvate + CoA (R01196, EC 1.2.7.1, 1.2.7.11). Catalysed by 2-oxoglutarate/2-oxoacid ferredoxin oxidoreductase subunit alpha: CLD_1083; 2-oxoglutarate/2-oxoacid ferredoxin oxidoreductase subunit beta: CLD_1084; pyruvate-ferredoxin/flavodoxin oxidoreductase: CLD_1814, CLD_3375. Alternatively: Pyruvate + CoA + Oxidized flavodoxin <=> Acetyl-CoA + CO2 + Reduced flavodoxin (R10866, EC 1.2.8.1). Catalysed by pyruvate-ferredoxin/flavodoxin oxidoreductase: CLD_1814, CLD_3375.
4) Enzyme N6-(dihydrolipoyl)lysine <=> Enzyme N6-(lipoyl)lysine. Enzyme N6-(dihydrolipoyl)lysine + NAD+ <=> Enzyme N6-(lipoyl)lysine + NADH + H+ (R07618, EC 1.8.1.4). Catalysed by dihydrolipoyl dehydrogenase: CLD_0066, acoL.

## Reaction sequence 3 (genes listed for only part of it)
1) Acetyl-CoA + Oxaloacetate <=> Citrate. Reaction R00351 (CLD_0326), as in step 1 of reaction sequence 1.
2) Citrate <=> Isocitrate. Reaction R01325 (CLD_0325), as in step 2 of reaction sequence 1. Then: Reaction R01900 (CLD_0325), as in step 2 of reaction sequence 1. Alternatively: Reaction R01324 (CLD_0325), as in step 2 of reaction sequence 1.
3) Isocitrate <=> 2-Oxoglutarate. Reaction R00709 (CLD_0324), as in step 3 of reaction sequence 1.
4) 2-Oxoglutarate + Enzyme N6-(lipoyl)lysine => [Dihydrolipoyllysine-residue succinyltransferase] S-succinyldihydrolipoyllysine. Reaction R00621 then R03316 or R01700. No gene is listed for this step.
5) [Dihydrolipoyllysine-residue succinyltransferase] S-succinyldihydrolipoyllysine <=> Succinyl-CoA + Enzyme N6-(dihydrolipoyl)lysine. Reaction R02570. No gene is listed for this step.
6) Enzyme N6-(dihydrolipoyl)lysine <=> Enzyme N6-(lipoyl)lysine. Reaction R07618 (CLD_0066, acoL), as in step 4 of reaction sequence 2.
* Alternative to steps 4-5: 2-Oxoglutarate <=> Succinyl-CoA. 2 Reduced ferredoxin + Succinyl-CoA + CO2 + 2 H+ <=> 2 Oxidized ferredoxin + 2-Oxoglutarate + CoA (R01197, EC 1.2.7.11, 1.2.7.3). Catalysed by 2-oxoglutarate/2-oxoacid ferredoxin oxidoreductase subunit alpha: CLD_1083; 2-oxoglutarate/2-oxoacid ferredoxin oxidoreductase subunit beta: CLD_1084; 2-oxoglutarate ferredoxin oxidoreductase subunit delta: CLD_1082; 2-oxoglutarate ferredoxin oxidoreductase subunit gamma: CLD_1085.
7) Succinyl-CoA <=> Succinate. Reaction R00405 or R00432 or R00727 or R10343. No gene is listed for this step.
8) Succinate <=> Fumarate. Reaction R02164. No gene is listed for this step.
9) Fumarate <=> (S)-Malate. (S)-Malate <=> Fumarate + H2O (R01082, EC 4.2.1.2). Catalysed by fumarate hydratase subunit alpha: CLD_1063; fumarate hydratase subunit beta: CLD_1064.
10) (S)-Malate => Oxaloacetate. Reaction R00342 or R00361. No gene is listed for this step.

## Further reactions
* Pyruvate => Oxaloacetate. ATP + Pyruvate + HCO3- <=> ADP + Orthophosphate + Oxaloacetate (R00344, EC 6.4.1.1). Catalysed by pyruvate carboxylase: pyc (CLD_1211).

Name of this pathway: Citrate cycle (TCA cycle) - Clostridium botulinum B1 Okra
KEGG pathway cbb00020
Class: Metabolism > Carbohydrate metabolism

The citrate cycle (TCA cycle, Krebs cycle) is an important aerobic pathway for the final steps of the oxidation of carbohydrates and fatty acids. The cycle starts with acetyl-CoA, the activated form of acetate, derived from glycolysis and pyruvate oxidation for carbohydrates and from beta oxidation of fatty acids. The two-carbon acetyl group in acetyl-CoA is transferred to the four-carbon compound of oxaloacetate to form the six-carbon compound of citrate. In a series of reactions two carbons in citrate are oxidized to CO2 and the reaction pathway supplies NADH for use in the oxidative phosphorylation and other metabolic processes. The pathway also supplies important precursor metabolites including 2-oxoglutarate. At the end of the cycle the remaining four-carbon part is transformed back to oxaloacetate. According to the genome sequence data, many organisms seem to lack genes for the full cycle, but contain genes for specific segments.

## Modules complete in this genome
* Citrate cycle, first carbon oxidation, oxaloacetate => 2-oxoglutarate (M00010)
* Pyruvate oxidation, pyruvate => acetyl-CoA (M00307)
